LPS lipid A biosynthesis in Photobacterium lipolyticum

Class: Bacterial outer membrane biogenesis. Proteins placed by automatic annotation (unreviewed entries).

Member: glucosamine-1-phosphate N-acetyltransferase (EC 2.3.1.157); UDP-N-acetylglucosamine diphosphorylase (EC 2.7.7.23). Genes: glmU (C9I89_19980, A0A2T3MSX3)
  alpha-D-glucosamine 1-phosphate + acetyl-CoA = N-acetyl-alpha-D-glucosamine 1-phosphate + CoA + H(+) [RHEA:13725]
  N-acetyl-alpha-D-glucosamine 1-phosphate + UTP + H(+) = UDP-N-acetyl-alpha-D-glucosamine + diphosphate [RHEA:13509]
Member: UDP-3-O-(3-hydroxymyristoyl)glucosamine N-acyltransferase (EC 2.3.1.191). Genes: lpxD (C9I89_19665, A0A2T3MT14)
  a UDP-3-O-[(3R)-3-hydroxyacyl]-alpha-D-glucosamine + a (3R)-hydroxyacyl-[ACP] = a UDP-2-N,3-O-bis[(3R)-3-hydroxyacyl]-alpha-D-glucosamine + holo-[ACP] + H(+) [RHEA:53836]
Member: lipid-A-disaccharide synthase (EC 2.4.1.182). Genes: lpxB (C9I89_19680, A0A2T3MT59)
  a lipid X + a UDP-2-N,3-O-bis[(3R)-3-hydroxyacyl]-alpha-D-glucosamine = a lipid A disaccharide + UDP + H(+) [RHEA:67828]
